MapMan bin: DNA damage response > mismatch repair (MMR) > MSH2-x mismatch repair heterodimer components > component MSH6
Species: Helianthus annuus
Database: MapMan bin assignment (PLAZA 5.0)
Identifier: 14.7.1.3
Parent bin: DNA damage response > mismatch repair (MMR) > MSH2-x mismatch repair heterodimer components

Genes assigned to this bin (1):
- HanXRQChr15g0464141
